Organism: Thelazia callipaeda. Proteins placed by automatic annotation (unreviewed entries).

Sub-pathway: (S)-lactate from pyruvate
Step 1 of 1: L-lactate dehydrogenase (EC 1.1.1.27). Genes: TCLT_LOCUS202 (A0A158RAM7)
  (S)-lactate + NAD(+) = pyruvate + NADH + H(+) [RHEA:23444]

Pathway: pyruvate fermentation to lactate (fermentation) in Thelazia callipaeda.
